Guanine degradation in Microstroma glucosiphilum

Class: Purine metabolism. Proteins placed by automatic annotation (unreviewed entries).

Other members. Genes: BCV69DRAFT_309470 (A0A316UF85)
